Malonyl-CoA biosynthesis in Globicatella sulfidifaciens DSM 15739

Class: Lipid metabolism. Proteins placed by automatic annotation (unreviewed entries).

Sub-pathway: malonyl-CoA from acetyl-CoA
Step 1 of 1: biotin carboxylase (EC 6.3.4.14). Genes: SAMN02746011_01714 (A0A1T4NEL0)
  N(6)-biotinyl-L-lysyl-[protein] + hydrogencarbonate + ATP = N(6)-carboxybiotinyl-L-lysyl-[protein] + ADP + phosphate + H(+) [RHEA:13501]
Step 1 of 1: acetyl-CoA carboxytransferase (EC 2.1.3.15). Genes: accD (SAMN02746011_01049, A0A1T4LDB2), SAMN02746011_01050 (A0A1T4LDC6)
  N(6)-carboxybiotinyl-L-lysyl-[protein] + acetyl-CoA = N(6)-biotinyl-L-lysyl-[protein] + malonyl-CoA [RHEA:54728]
